Organism: Chondrus crispus
Source: MapMan bin assignment (Mercator4 X4, Ensembl Plants 39)

Genes assigned to this bin (1):
- CHC_T00010194001 (V-type ATP synthase, Subunit G)

MapMan bin: Solute transport > primary active transport > V-type ATPase complex > peripheral V1 subcomplex > subunit G
Identifier: 24.1.1.2.7
Parent bin: Solute transport > primary active transport > V-type ATPase complex > peripheral V1 subcomplex
